Terpenoid backbone biosynthesis - Antarcticibacterium arcticum
KEGG pathway anp00900
Organism: Antarcticibacterium arcticum (Prokaryotes > Bacteria > Bacteroidota > Antarcticibacterium)
Genes are placed on KEGG's reference pathway by orthology. The organism may not use every step.
Class: Metabolism > Metabolism of terpenoids and polyketides

## C10-C20 isoprenoid biosynthesis, bacteria (module M00364, complete in this genome)
1. Dimethylallyl diphosphate + Isopentenyl diphosphate => Geranyl diphosphate. Dimethylallyl diphosphate + Isopentenyl diphosphate <=> Diphosphate + Geranyl diphosphate (R01658, EC 2.5.1.1). Catalysed by geranylgeranyl diphosphate synthase, type II: FK178_13775.
2. Geranyl diphosphate + Isopentenyl diphosphate => trans,trans-Farnesyl diphosphate. Geranyl diphosphate + Isopentenyl diphosphate <=> Diphosphate + trans,trans-Farnesyl diphosphate (R02003, EC 2.5.1.10). Catalysed by geranylgeranyl diphosphate synthase, type II: FK178_13775.
3. trans,trans-Farnesyl diphosphate + Isopentenyl diphosphate => Geranylgeranyl diphosphate. trans,trans-Farnesyl diphosphate + Isopentenyl diphosphate <=> Diphosphate + Geranylgeranyl diphosphate (R02061, EC 2.5.1.29). Catalysed by geranylgeranyl diphosphate synthase, type II: FK178_13775.

## C5 isoprenoid biosynthesis, mevalonate pathway (module M00095, partly present)
1. Acetyl-CoA <=> Acetoacetyl-CoA. 2 Acetyl-CoA <=> CoA + Acetoacetyl-CoA (R00238, EC 2.3.1.9). Catalysed by acetyl-CoA C-acetyltransferase: FK178_04710.
2. Acetoacetyl-CoA + Acetyl-CoA => (S)-3-Hydroxy-3-methylglutaryl-CoA. Reaction R01978. No gene is listed for this step.
3. (S)-3-Hydroxy-3-methylglutaryl-CoA => (R)-Mevalonate. Reaction R02082. No gene is listed for this step.
4. (R)-Mevalonate => (R)-5-Phosphomevalonate. ATP + (R)-Mevalonate <=> ADP + (R)-5-Phosphomevalonate (R02245, EC 2.7.1.36). Catalysed by mevalonate kinase: FK178_11140.
5. (R)-5-Phosphomevalonate => (R)-5-Diphosphomevalonate. Reaction R03245. No gene is listed for this step.
6. (R)-5-Diphosphomevalonate => Isopentenyl diphosphate. ATP + (R)-5-Diphosphomevalonate <=> ADP + Orthophosphate + Isopentenyl diphosphate + CO2 (R01121, EC 4.1.1.33). Catalysed by diphosphomevalonate decarboxylase: FK178_11135.
7. Isopentenyl diphosphate <=> Dimethylallyl diphosphate (R01123, EC 5.3.3.2). Catalysed by isopentenyl-diphosphate Delta-isomerase: FK178_07885.

## Further reactions
  (S)-3-Hydroxy-3-methylglutaryl-CoA <=> (R)-Mevalonate. (R)-Mevalonate + CoA + 2 NAD+ <=> (S)-3-Hydroxy-3-methylglutaryl-CoA + 2 NADH + 2 H+ (R02081, EC 1.1.1.88). Catalysed by hydroxymethylglutaryl-CoA reductase: FK178_10920.
  D-Glyceraldehyde 3-phosphate + Pyruvate <=> 1-Deoxy-D-xylulose 5-phosphate. Pyruvate + D-Glyceraldehyde 3-phosphate <=> 1-Deoxy-D-xylulose 5-phosphate + CO2 (R05636, EC 2.2.1.7). Catalysed by 1-deoxy-D-xylulose-5-phosphate synthase: FK178_13215.
  trans,trans-Farnesyl diphosphate => di-trans,poly-cis-Undecaprenyl diphosphate. trans,trans-Farnesyl diphosphate + 8 Isopentenyl diphosphate <=> di-trans,poly-cis-Undecaprenyl diphosphate + 8 Diphosphate (R06447, EC 2.5.1.31). Catalysed by undecaprenyl diphosphate synthase: FK178_10140.
  trans,trans-Farnesyl diphosphate => all-trans-Octaprenyl diphosphate. trans,trans-Farnesyl diphosphate + 5 Isopentenyl diphosphate <=> all-trans-Octaprenyl diphosphate + 5 Diphosphate (R09248, EC 2.5.1.90). Catalysed by octaprenyl-diphosphate synthase: FK178_09240.
  S-Farnesyl protein => Protein C-terminal S-farnesyl-L-cysteine. S-Farnesyl protein + H2O <=> Protein C-terminal S-farnesyl-L-cysteine + Peptide (R09845, EC 3.4.24.84). Catalysed by STE24 endopeptidase: FK178_06655.

## Modules complete in this genome
  C10-C20 isoprenoid biosynthesis, bacteria (M00364)
